# Vesicle trafficking > post-Golgi trafficking > vesicle tethering > HOPS/CORVET tethering complexes > HOPS-specific component VPS41/VAM2

Organism: Chenopodium quinoa
Source: MapMan bin assignment (PLAZA 5.0)

Genes assigned to this bin (4):
- AUR62024027
- AUR62024999
- AUR62040426
- LOC110699696 (vacuolar protein sorting-associated protein 41 homolog)

Identifier: 22.3.4.9.6
Parent bin: Vesicle trafficking > post-Golgi trafficking > vesicle tethering > HOPS/CORVET tethering complexes
